Organism: Secale cereale
Source: MapMan bin assignment (PLAZA 5.0)

Genes assigned to this bin (1):
- GWHGASIY001293

MapMan bin: RNA processing > organelle machinery > RNA modification > C-to-U RNA editing > PPR-type RNA editing factor activities > RNA editing factor (REME2/PGL1)
Identifier: 16.11.3.3.4.24
Parent bin: RNA processing > organelle machinery > RNA modification > C-to-U RNA editing > PPR-type RNA editing factor activities
